Organism: Lolium perenne

Inferred computationally, by protein orthology, from the curated rice pathway; names of forms and residue numbers follow that pathway's proteins.

Steps, following the curated links (steps without a link are placed after those that make their inputs):

Reaction 1: phosphomethylpyrimidine kinase
hydroxymethylpyrimidine phosphate + ATP => 4-amino-5-hydroxymethyl-2-methylpyrimidine-pyrophosphate + ADP
Location: cytosol
Catalysed by: LOC127299606, phosphomethylpyrimidine kinase activity (EC 2.7.4.7)
Where:
  hydroxymethylpyrimidine phosphate = 4-amino-2-methyl-5-phosphooxymethylpyrimidine
  4-amino-5-hydroxymethyl-2-methylpyrimidine-pyrophosphate = 4-amino-2-methyl-5-diphosphooxymethylpyrimidine
Followed by: step 2

Reaction 2: thiamine-phosphate diphosphorylase
4-methyl-5-(beta-hydroxyethyl)thiazole phosphate + 4-amino-5-hydroxymethyl-2-methylpyrimidine-pyrophosphate => TMP + PPi
Location: cytosol
Catalysed by: LOC127299606, thiamine-phosphate diphosphorylase activity (EC 2.5.1.3)
Where:
  4-methyl-5-(beta-hydroxyethyl)thiazole phosphate = 4-methyl-5-(2-phosphonooxyethyl)thiazole
  TMP = thiamine(1+) monophosphate

Reaction 3: 1-deoxy-D-xylulose-5-phosphate synthase
D-glyceraldehyde-3-phosphate + PYR => 1-deoxy-D-xylulose 5-phosphate + CO2
Location: cytosol
Catalysed by: 1-deoxy-D-xylulose-5-phosphate synthase, 1-deoxy-D-xylulose-5-phosphate synthase activity (EC 2.2.1.7)
Where:
  D-glyceraldehyde-3-phosphate = glyceraldehyde 3-phosphate
  PYR = pyruvate
  1-deoxy-D-xylulose-5-phosphate synthase = any of LOC127314340, KYUSg_contig_319.1119
Leads on, in another pathway, to: 2-C-methyl-D-erythritol-4-phosphate+NADP+->1-deoxy-D-xylulose 5-phosphate+NADPH

Members (3): KYUSg_contig_319.1119, LOC127299606, LOC127314340

These steps make up the pathway: Thiamine biosynthesis
Plant Reactome R-LPR-1119629; GO: thiamine biosynthetic process (GO:0009228)

Parent pathway: Cofactor biosyntheses